FAD biosynthesis in Sedimenticola selenatireducens

Class: Cofactor biosynthesis. Proteins placed by automatic annotation (unreviewed entries).

Sub-pathway: FAD from FMN
Step 1 of 1: FAD synthase (EC 2.7.7.2); riboflavin kinase (EC 2.7.1.26). Genes: ribF (FHP88_01360, A0A557SLP9)
  FMN + ATP + H(+) = FAD + diphosphate [RHEA:17237]
  riboflavin + ATP = FMN + ADP + H(+) [RHEA:14357]
